A KEGG organism pathway
Organism: Felis catus (domestic cat) (Eukaryotes > Animals > Mammals > Carnivora)
Genes are placed on KEGG's reference pathway by orthology. The organism may not use every step.

[Interactions and regulation (reference wiring, genes placed by orthology)]
* L-Glutamate activates GRIA1/GRIA2, GRIN1 group (GRIN1, GRIN2A, GRIN2B, GRIN2C, GRIN2D) and GRM1/GRM5.
* GRIA1/GRIA2 acts indirectly on GRIN1 group.
* GRIN1 group is linked to CALM2 group (CALM2, CALML6, CALM3, CALM1, CALML4, 101097703 [CALM], 101099307 [CALM], 102902667 [CALM]) via Calcium cation.
* CALM2 group is linked to CACNA1C and ITPR1/ITPR2/ITPR3 via Calcium cation.
* CALM2 group activates PPP3CB group (PPP3CB, PPP3CC, PPP3CA, PPP3R1, PPP3R2), ADCY1/ADCY8, CAMK2A group (CAMK2A, CAMK2G, CAMK2D, CAMK2B), HRAS/KRAS/NRAS and CAMK4.
* ADCY1/ADCY8 is linked to PRKACA/PRKACB and RAPGEF3 via 3',5'-Cyclic AMP.
* RAPGEF3 activates RAP1A/RAP1B.
* RAP1A/RAP1B activates BRAF/RAF1/ARAF.
* BRAF/RAF1/ARAF activates MAP2K1/MAP2K2.
* MAP2K1/MAP2K2 activates MAPK1/MAPK3.
* MAPK1/MAPK3 activates RPS6KA3 group (RPS6KA3, RPS6KA1, RPS6KA6, RPS6KA2).
* RPS6KA3 group activates ATF4 by phosphorylation.
* PRKACA/PRKACB activates RAP1A/RAP1B and MAPK1/MAPK3.
* PRKACA/PRKACB activates GRIA1/GRIA2 and PPP1R1A by phosphorylation.
* PPP1R1A inhibits PPP1CB/PPP1CC/PPP1CA.
* PPP1CB/PPP1CC/PPP1CA inhibits CAMK2A group.
* CAMK2A group activates GRM1/GRM5.
* CAMK2A group activates GRIA1/GRIA2 by phosphorylation.
* CAMK2A group acts indirectly on MAPK1/MAPK3.
* GRM1/GRM5 activates GNAQ.
* GNAQ activates PLCB4 group (PLCB4, PLCB2, PLCB1, PLCB3).
* PLCB4 group is linked to PRKCA/PRKCB/PRKCG via Diacylglycerol.
* PLCB4 group is linked to ITPR1/ITPR2/ITPR3 via D-myo-Inositol 1,4,5-trisphosphate.
* PRKCA/PRKCB/PRKCG acts indirectly on GRIN1 group.
* PPP3CB group inhibits PPP1R1A.
* HRAS/KRAS/NRAS activates BRAF/RAF1/ARAF.
* CAMK4 activates EP300/CREBBP by phosphorylation.
* EP300/CREBBP binds ATF4.

[Genes]
* MAP2K1 (101081387): dual specificity mitogen-activated protein kinase kinase 1 isoform X2 [K04368; EC 2.7.12.2]
* CALM2 (101081534): calmodulin-2 [K02183]
* GRIN1 (101082021): glutamate receptor ionotropic, NMDA 1 isoform X1 [K05208]
* PRKCG (101082196): protein kinase C gamma type [K19663; EC 2.7.11.13]
* RPS6KA3 (101082546): ribosomal protein S6 kinase alpha-3 isoform X3 [K04373; EC 2.7.11.1]
* CACNA1C (101082923): LOW QUALITY PROTEIN: voltage-dependent L-type calcium channel subunit alpha-1C [K04850]
* ATF4 (101084297): cyclic AMP-dependent transcription factor ATF-4 [K04374]
* CAMK2A (101084342): calcium/calmodulin-dependent protein kinase type II subunit alpha isoform X1 [K04515; EC 2.7.11.17]
* RAPGEF3 (101085387): rap guanine nucleotide exchange factor 3 isoform X1 [K08014]
* GRIN2A (101086110): glutamate receptor ionotropic, NMDA 2A [K05209]
* PRKCA (101086433): protein kinase C alpha type isoform X1 [K02677; EC 2.7.11.13]
* RPS6KA1 (101086492): ribosomal protein S6 kinase alpha-1 isoform X2 [K04373; EC 2.7.11.1]
* CALML6 (101086824): calmodulin-like protein 6 isoform X1 [K02183]
* PPP3CB (101086926): serine/threonine-protein phosphatase 2B catalytic subunit beta isoform isoform X1 [K04348; EC 3.1.3.16]
* ADCY8 (101087555): adenylate cyclase type 8 isoform X1 [K08048; EC 4.6.1.1]
* MAPK1 (101087614): mitogen-activated protein kinase 1 [K04371; EC 2.7.11.24]
* MAPK3 (101087958): mitogen-activated protein kinase 3 [K04371; EC 2.7.11.24]
* ITPR3 (101087993): LOW QUALITY PROTEIN: inositol 1,4,5-trisphosphate receptor type 3 [K04960]
* GRIA2 (101088234): glutamate receptor 2 isoform X1 [K05198]
* EP300 (101088344): histone acetyltransferase p300 [K04498; EC 2.3.1.48]
* PRKCB (101088970): protein kinase C beta type isoform X3 [K19662; EC 2.7.11.13]
* ARAF (101089839): serine/threonine-protein kinase A-Raf [K08845; EC 2.7.11.1]
* PLCB4 (101090005): 1-phosphatidylinositol 4,5-bisphosphate phosphodiesterase beta-4 isoform X1 [K05858; EC 3.1.4.11]
* PPP3R1 (101090344): calcineurin subunit B type 1 isoform X2 [K06268]
* PRKACA (101090494): cAMP-dependent protein kinase catalytic subunit alpha isoform X3 [K04345; EC 2.7.11.11]
* PLCB2 (101090942): 1-phosphatidylinositol 4,5-bisphosphate phosphodiesterase beta-2 isoform X1 [K05858; EC 3.1.4.11]
* CALM3 (101091063): calmodulin-3 isoform X1 [K02183]
* GRIN2C (101091740): glutamate receptor ionotropic, NMDA 2C isoform X1 [K05211]
* GRM5 (101091895): metabotropic glutamate receptor 5 isoform X1 [K04604]
* PLCB1 (101092262): 1-phosphatidylinositol 4,5-bisphosphate phosphodiesterase beta-1 isoform X1 [K05858; EC 3.1.4.11]
* BRAF (101092346): serine/threonine-protein kinase B-raf isoform X4 [K04365; EC 2.7.11.1]
* PPP1CB (101092932): serine/threonine-protein phosphatase PP1-beta catalytic subunit [K06269; EC 3.1.3.16]
* PLCB3 (101092961): 1-phosphatidylinositol 4,5-bisphosphate phosphodiesterase beta-3 isoform X1 [K05858; EC 3.1.4.11]
* PPP3CC (101093097): serine/threonine-protein phosphatase 2B catalytic subunit gamma isoform isoform X2 [K04348; EC 3.1.3.16]
* GRM1 (101094104): metabotropic glutamate receptor 1 isoform X2 [K04603]
* RPS6KA6 (101094163): ribosomal protein S6 kinase alpha-6 [K04373; EC 2.7.11.1]
* GRIN2B (101094356): glutamate receptor ionotropic, NMDA 2B [K05210]
* CREBBP (101094471): CREB-binding protein isoform X1 [K04498; EC 2.3.1.48]
* CALM1 (101094679): calmodulin-1 [K02183]
* GNAQ (101094708): guanine nucleotide-binding protein G(q) subunit alpha isoform X2 [K04634]
* RAP1A (101094942): ras-related protein Rap-1A isoform X1 [K04353]
* GRIN2D (101095061): glutamate receptor ionotropic, NMDA 2D isoform X1 [K05212]
* PRKACB (101095353): cAMP-dependent protein kinase catalytic subunit beta isoform X1 [K04345; EC 2.7.11.11]
* CAMK4 (101095400): calcium/calmodulin-dependent protein kinase type IV isoform X1 [K05869; EC 2.7.11.17]
* RAP1B (101095993): LOW QUALITY PROTEIN: ras-related protein Rap-1b [K07836]
* RAF1 (101096047): RAF proto-oncogene serine/threonine-protein kinase isoform X2 [K04366; EC 2.7.11.1]
* PPP3CA (101097144): serine/threonine-protein phosphatase 2B catalytic subunit alpha isoform isoform X1 [K04348; EC 3.1.3.16]
* GRIA1 (101097621): glutamate receptor 1 isoform X2 [K05197]
* 101097703: calmodulin-alpha-like [K02183]
* PPP3R2 (101097765): calcineurin subunit B type 2 [K06268]
* CAMK2G (101098090): calcium/calmodulin-dependent protein kinase type II subunit gamma isoform X16 [K04515; EC 2.7.11.17]
* CAMK2D (101098221): calcium/calmodulin-dependent protein kinase type II subunit delta isoform X5 [K04515; EC 2.7.11.17]
* CAMK2B (101098615): calcium/calmodulin-dependent protein kinase type II subunit beta isoform X1 [K04515; EC 2.7.11.17]
* 101099307: calmodulin-like protein 3 [K02183]
* RPS6KA2 (101099466): ribosomal protein S6 kinase alpha-2 isoform X1 [K04373; EC 2.7.11.1]
* CALML4 (101100214): calmodulin-like protein 4 isoform X1 [K02183]
* MAP2K2 (101100281): dual specificity mitogen-activated protein kinase kinase 2 isoform X1 [K04369; EC 2.7.12.2]
* ITPR1 (101100546): inositol 1,4,5-trisphosphate receptor type 1 isoform X3 [K04958]
* PPP1CC (101100922): serine/threonine-protein phosphatase PP1-gamma catalytic subunit [K06269; EC 3.1.3.16]
* ITPR2 (101101230): inositol 1,4,5-trisphosphate receptor type 2 isoform X1 [K04959]
* ADCY1 (101101375): adenylate cyclase type 1 [K08041; EC 4.6.1.1]
* PPP1R1A (101101484): protein phosphatase 1 regulatory subunit 1A [K08050]
* 102902667: calmodulin-like [K02183]
* PPP1CA (109492306): serine/threonine-protein phosphatase PP1-alpha catalytic subunit [K06269; EC 3.1.3.16]
* HRAS (751103): GTPase HRas isoform X1 [K02833]
* KRAS (751104): GTPase KRas [K07827]
* NRAS (751105): GTPase NRas [K07828]

[Compounds on the reference map, across all species]
L-Glutamate; Calcium cation; Diacylglycerol; Magnesium cation; 3',5'-Cyclic AMP; D-myo-Inositol 1,4,5-trisphosphate; Sodium cation

This pathway is Long-term potentiation - Felis catus (domestic cat).
KEGG pathway fca04720
Class: Organismal Systems > Nervous system

Hippocampal long-term potentiation (LTP), a long-lasting increase in synaptic efficacy, is the molecular basis for learning and memory. Tetanic stimulation of afferents in the CA1 region of the hippocampus induces glutamate release and activation of glutamate receptors in dendritic spines. A large increase in [Ca2+]i resulting from influx through NMDA receptors leads to constitutive activation of CaM kinase II (CaM KII) . Constitutively active CaM kinase II phosphorylates AMPA receptors, resulting in potentiation of the ionic conductance of AMPA receptors. Early-phase LTP (E-LTP) expression is due, in part, to this phosphorylation of the AMPA receptor. It is hypothesized that postsynaptic Ca2+ increases generated through NMDA receptors activate several signal transduction pathways including the Erk/MAP kinase and cAMP regulatory pathways. The convergence of these pathways at the level of the CREB/CRE transcriptional pathway may increase expression of a family of genes required for late-phase LTP (L-LTP).

[Related pathways]
* MAPK signaling pathway; Calcium signaling pathway; Glutamatergic synapse

[References]
* Blitzer RD et al. Postsynaptic signaling networks: cellular cogwheels underlying long-term plasticity. Biol Psychiatry 57:113-9 (2005) doi:10.1016/j.biopsych.2004.02.031
* Soderling TR and Derkach VA. Postsynaptic protein phosphorylation and LTP. Trends Neurosci 23:75-80 (2000) doi:10.1016/S0166-2236(99)01490-3
* Poser S and Storm DR. Role of Ca2+-stimulated adenylyl cyclases in LTP and memory formation. Int J Dev Neurosci 19:387-94 (2001) doi:10.1016/S0736-5748(00)00094-0
* Xia Z and Storm DR. The role of calmodulin as a signal integrator for synaptic plasticity. Nat Rev Neurosci 6:267-76 (2005) doi:10.1038/nrn1647
* Purves D and Augustine GJ (ed). Neuroscience Sunderland, Mass.:Sinauer Associates (2004)
* Lynch MA. Long-term potentiation and memory. Physiol Rev 84:87-136 (2004) doi:10.1152/physrev.00014.2003
* Kelly PT et al. Postsynaptic IP3 receptor-mediated Ca2+ release modulates synaptic transmission in hippocampal neurons. Brain Res Mol Brain Res 135:232-48 (2005) doi:10.1016/j.molbrainres.2004.12.018
* Berridge MJ. Neuronal calcium signaling. Neuron 21:13-26 (1998) PMID:9697848
